# Chromatin organisation > DNA methylation > cytosine methylation reader activities > methylation reader (MBD5-6)

Organism: Durio zibethinus
Source: MapMan bin assignment (PLAZA 5.0)

Genes assigned to this bin (3):
- Duzib168G1940
- Duzib150G1353
- Duzib170G0106

Identifier: 12.5.4.2
Parent bin: Chromatin organisation > DNA methylation > cytosine methylation reader activities
